Organism: Pseudodesulfovibrio cashew. Proteins placed by automatic annotation (unreviewed entries).

Other members. Genes: acpP (GM415_08185, A0A6I6JIV7)

Pathway: KDO(2)-lipid A biosynthesis (glycolipid biosynthesis) in Pseudodesulfovibrio cashew.
